# Mgat5
Organism: Rattus norvegicus (translated from human by orthology)
Identifier: A0A8I5Y5S9

Regulation collected from pathway and interaction resources:
Ets1 induces transcription of Mgat5 [ExTRI, GEREDB, NTNU.Curated, PAZAR, TFactS, TRRD, TRRUST, DoRothEA confidence A; PMID 10438459, 10571019, 10646865, 10749681, 8900148]
A0A0G2JSI8 regulates transcription of Mgat5 [HTRIdb; PMID 20610535]
Foxp3 regulates transcription of Mgat5 [HTRIdb; PMID 20554955]
Jun (Transcription factor Jun) induces transcription of Mgat5 [ExTRI, NTNU.Curated; PMID 10438459]